MapMan bin: Photosynthesis > photophosphorylation > photosystem II > PS-II complex > component PsbR
Species: Oryza brachyantha
Database: MapMan bin assignment (PLAZA 5.0)
Identifier: 1.1.1.2.8
Parent bin: Photosynthesis > photophosphorylation > photosystem II > PS-II complex

Genes assigned to this bin (2):
- LOC102705826 (photosystem II 10 kDa polypeptide, chloroplastic-like)
- LOC102715778 (photosystem II 10 kDa polypeptide, chloroplastic)
